A KEGG organism pathway
Organism: Deinococcus superficialis VB343 (Prokaryotes > Bacteria > Deinococcota > Deinococcales)
The steps and any description are KEGG's general ones. This genome's genes are matched to them by orthology.
Only part of this genome's gene assignments is listed here.

[Reaction sequence 1 (genes listed for only part of it)]
Step 1: Glycine + Lipoylprotein => [Protein]-S8-aminomethyldihydrolipoyllysine + CO2. Reaction R03425.
Step 2: [Protein]-S8-aminomethyldihydrolipoyllysine + Tetrahydrofolate <=> Dihydrolipoylprotein + 5,10-Methylenetetrahydrofolate + Ammonia (R04125, EC 2.1.2.10). Catalysed by glycine cleavage system T protein (aminomethyltransferase): gcvT (ACINK0_13975).
Step 3: Dihydrolipoylprotein <=> Lipoylprotein. Dihydrolipoylprotein + NAD+ <=> Lipoylprotein + NADH + H+ (R03815, EC 1.8.1.4). Catalysed by dihydrolipoyl dehydrogenase: lpdA (ACINK0_03740), lpdA (ACINK0_04760).
Step 4: From the substrate of step 2: Glycine + Tetrahydrofolate => Ammonia + 5,10-Methylenetetrahydrofolate. Glycine + Tetrahydrofolate + NAD+ <=> 5,10-Methylenetetrahydrofolate + Ammonia + CO2 + NADH + H+ (R01221, EC 1.4.1.27). Catalysed by dihydrolipoyl dehydrogenase: lpdA; glycine cleavage system T protein (aminomethyltransferase): gcvT.

[Further reactions]
  Enzyme N6-(dihydrolipoyl)lysine <=> Enzyme N6-(lipoyl)lysine. Enzyme N6-(dihydrolipoyl)lysine + NAD+ <=> Enzyme N6-(lipoyl)lysine + NADH + H+ (R07618, EC 1.8.1.4). Catalysed by dihydrolipoyl dehydrogenase: lpdA.

This pathway is Lipoic acid metabolism - Deinococcus superficialis VB343.
KEGG pathway dsj00785
Class: Metabolism > Metabolism of cofactors and vitamins
